Organism: Methylobacterium pseudosasicola. Proteins placed by automatic annotation (unreviewed entries).

Member: thymidylate synthase (EC 2.1.1.45). Genes: thyA (SAMN05192568_1004111, A0A1I4H9U9)
  dUMP + (6R)-5,10-methylene-5,6,7,8-tetrahydrofolate = 7,8-dihydrofolate + dTMP [RHEA:12104]

Pathway: dTTP biosynthesis (pyrimidine metabolism) in Methylobacterium pseudosasicola.
